L-isoleucine biosynthesis in Microterricola viridarii

Class: Amino-acid biosynthesis. Proteins placed by automatic annotation (unreviewed entries).

Sub-pathway: 2-oxobutanoate from L-threonine
Step 1 of 1: threonine ammonia-lyase (EC 4.3.1.19). Genes: AWU67_09565 (A0A0X8E3H9), SAMN04489834_2832 (A0A1H1XM72)
  L-threonine = 2-oxobutanoate + NH4(+) [RHEA:22108]

Sub-pathway: L-isoleucine from 2-oxobutanoate
Step 1 of 4: acetolactate synthase (EC 2.2.1.6). Genes: AWU67_03510 (A0A109QXD4), AWU67_03505 (A0A120I0R1), SAMN04489834_1489 (A0A1H1S8E6), SAMN04489834_1490 (A0A1H1S8R2)
  2 pyruvate + H(+) = (2S)-2-acetolactate + CO2 [RHEA:25249]
Step 2 of 4: ketol-acid reductoisomerase (NADP(+)) (EC 1.1.1.86); ketol-acid reductoisomerase [NAD(P)(+)] (EC 1.1.1.383). Genes: ilvC (AWU67_03515, A0A109QWN3), ilvC (SAMN04489834_1491, A0A1H1S8M7)
  (2R)-2,3-dihydroxy-3-methylbutanoate + NADP(+) = (2S)-2-acetolactate + NADPH + H(+) [RHEA:22068]
  (2R,3R)-2,3-dihydroxy-3-methylpentanoate + NADP(+) = (S)-2-ethyl-2-hydroxy-3-oxobutanoate + NADPH + H(+) [RHEA:13493]
Step 3 of 4: dihydroxy-acid dehydratase (EC 4.2.1.9). Genes: ilvD (AWU67_03500, A0A0Y0MDH5), ilvD (SAMN04489834_1488, A0A1H1S8C3)
  (2R,3R)-2,3-dihydroxy-3-methylpentanoate = (S)-3-methyl-2-oxopentanoate + H2O [RHEA:27694]
  (2R)-2,3-dihydroxy-3-methylbutanoate = 3-methyl-2-oxobutanoate + H2O [RHEA:24809]
Step 4 of 4: branched-chain-amino-acid transaminase (EC 2.6.1.42). Genes: SAMN04489834_1567 (A0A1H1SKW7)
  L-leucine + 2-oxoglutarate = 4-methyl-2-oxopentanoate + L-glutamate [RHEA:18321]
  L-valine + 2-oxoglutarate = 3-methyl-2-oxobutanoate + L-glutamate [RHEA:24813]
  L-isoleucine + 2-oxoglutarate = (S)-3-methyl-2-oxopentanoate + L-glutamate [RHEA:24801]
Step 4 of 4: branched-chain-amino-acid transaminase (EC 2.6.1.42). Genes: AWU67_03865 (A0A0Y0MYK5)
  L-isoleucine + 2-oxoglutarate = (S)-3-methyl-2-oxopentanoate + L-glutamate [RHEA:24801]
  L-valine + 2-oxoglutarate = 3-methyl-2-oxobutanoate + L-glutamate [RHEA:24813]
  L-leucine + 2-oxoglutarate = 4-methyl-2-oxopentanoate + L-glutamate [RHEA:18321]
